UMP biosynthesis via salvage pathway in Ceraceosorus guamensis

Class: Pyrimidine metabolism. Proteins placed by automatic annotation (unreviewed entries).

Sub-pathway: UMP from uridine
Step 1 of 1: uridine/cytidine kinase (EC 2.7.1.48). Genes: IE81DRAFT_281268 (A0A316W552)
  uridine + ATP = UMP + ADP + H(+) [RHEA:16825]
  cytidine + ATP = CMP + ADP + H(+) [RHEA:24674]
